Organism: Aquibium carbonis. Proteins placed by automatic annotation (unreviewed entries).

Member: thymidylate synthase (EC 2.1.1.45). Genes: thyA (EJC49_10790, A0A3R9YFK2)
  dUMP + (6R)-5,10-methylene-5,6,7,8-tetrahydrofolate = 7,8-dihydrofolate + dTMP [RHEA:12104]

Pathway: dTTP biosynthesis (pyrimidine metabolism) in Aquibium carbonis.
